# Fructose and mannose metabolism - Alkalimarinus sediminis
KEGG pathway asem00051
Organism: Alkalimarinus sediminis (Prokaryotes > Bacteria > other Gammaproteobacteria > Alkalimarinus)
The steps and any description are KEGG's general ones. This genome's genes are matched to them by orthology.
Class: Metabolism > Carbohydrate metabolism

GDP-Man biosynthesis, Fru-6P => GDP-Man (module M01000, complete in this genome)
1) D-Fructose 6-phosphate <=> D-Mannose 6-phosphate. D-Mannose 6-phosphate <=> D-Fructose 6-phosphate (R00772, EC 5.3.1.8). Catalysed by mannose-1-phosphate guanylyltransferase / mannose-6-phosphate isomerase: NNL22_10150.
2) D-Mannose 6-phosphate <=> D-Mannose 1-phosphate (R01818, EC 5.4.2.8). Catalysed by phosphomannomutase / phosphoglucomutase: NNL22_13435.
3) D-Mannose 1-phosphate => GDP-mannose. GTP + D-Mannose 1-phosphate <=> Diphosphate + GDP-mannose (R00885, EC 2.7.7.13). Catalysed by mannose-1-phosphate guanylyltransferase / mannose-6-phosphate isomerase: NNL22_10150.

Further reactions
* D-Fructose => D-Fructose 6-phosphate. ATP + D-Fructose <=> ADP + D-Fructose 6-phosphate (R00760, EC 2.7.1.4). Catalysed by fructokinase: NNL22_09470.
* D-Fructose 6-phosphate => D-Fructose 1,6-bisphosphate. ATP + D-Fructose 6-phosphate <=> ADP + D-Fructose 1,6-bisphosphate (R00756, EC 2.7.1.11). Catalysed by ATP-dependent phosphofructokinase / diphosphate-dependent phosphofructokinase: NNL22_11895.
* D-Fructose 6-phosphate <=> D-Fructose 1,6-bisphosphate. Diphosphate + D-Fructose 6-phosphate <=> Orthophosphate + D-Fructose 1,6-bisphosphate (R00764, EC 2.7.1.90). Catalysed by ATP-dependent phosphofructokinase / diphosphate-dependent phosphofructokinase: NNL22_11895.
* D-Fructose 1,6-bisphosphate <=> D-Glyceraldehyde 3-phosphate. D-Fructose 1,6-bisphosphate <=> Glycerone phosphate + D-Glyceraldehyde 3-phosphate (R01068, EC 4.1.2.13). Catalysed by fructose-bisphosphate aldolase, class I: NNL22_10925; fructose-bisphosphate aldolase, class II: fba (NNL22_11665).
* D-Glyceraldehyde 3-phosphate <=> Glycerone phosphate (R01015, EC 5.3.1.1). Catalysed by triosephosphate isomerase (TIM): tpiA (NNL22_14440).
* D-Fructose 1-phosphate <=> Glycerone phosphate + D-Glyceraldehyde (R02568, EC 4.1.2.13). Catalysed by fructose-bisphosphate aldolase, class I: NNL22_10925; fructose-bisphosphate aldolase, class II: fba.

Modules complete in this genome
* GDP-Man biosynthesis, Fru-6P => GDP-Man (M01000)
